Flp/Tad pili in Dermatophilus congolensis NCTC13039

Genome GCF_900187045.1 (Actinomycetota); 3 of 12 orthologous groups present.

- CpaF, Flp/Tad pilus assembly ATPase CpaF/TadA (COG4962): CKV89_RS03075 (WP_084441195.1, 436 aa)
- TadB, Flp/Tad pilus assembly platform protein TadB (COG4965): CKV89_RS03085 (WP_231935472.1, 150 aa)
- TadC, Flp/Tad pilus assembly platform protein TadC (COG2064): CKV89_RS03090 (WP_051277642.1, 183 aa)
Not found in this genome: CpaA (COG4960), CpaB (COG3745), CpaC (COG4964), CpaE (COG4963), Flp (COG3847), RcpB (COG6008), TadD (COG5010), TadE (COG4961), TadF (COG6007)
